Organism: Escherichia coli Nissle 1917
Source: ECOL316435-WGSCyc 22.0 (computationally predicted pathway/genome database)

Reactions in order:
1. dihydroxyacetone phosphate <=> D-glyceraldehyde 3-phosphate (EC 5.3.1.1)
   enzyme: Triosephosphate isomerase, encoded by GNBM-4137
   follows step 11
2. (S)-malate + NAD+ <=> H+ + oxaloacetate + NADH (EC 1.1.1.37)
   enzyme: Malate dehydrogenase, encoded by GNBM-3794, GNBM-1434, GNBM-1882, GNBM-1213
3. oxaloacetate + ATP => CO2 + phosphoenolpyruvate + ADP (EC 4.1.1.49)
   enzyme: Phosphoenolpyruvate carboxykinase [ATP], encoded by GNBM-3308
4. (S)-malate + NAD+ => pyruvate + CO2 + NADH (EC 1.1.1.39)
   enzyme: Putative enzyme, encoded by GNBM-1850
   enzyme: Possible enzyme, encoded by GNBM-696
   enzyme: probable enzyme yhhN, encoded by GNBM-3387
5. (S)-malate + NADP+ => NADPH + CO2 + pyruvate (EC 1.1.1.40)
   enzyme: NADP-dependent malic enzyme, encoded by GNBM-441
6. H2O + pyruvate + ATP => 2 H+ + phosphate + phosphoenolpyruvate + AMP (EC 2.7.9.2)
   enzyme: Phosphoenolpyruvate synthase, encoded by GNBM-736
   follows step 4
7. phosphoenolpyruvate + H2O <=> 2-phospho-D-glycerate (EC 4.2.1.11)
   enzyme: Enolase, encoded by GNBM-4065
   follows step 3
8. 2-phospho-D-glycerate <=> 3-phospho-D-glycerate (EC 5.4.2.1)
   enzyme: Phosphoglycerate mutase, encoded by GNBM-3159, GNBM-1833
   enzyme: 2,3-bisphosphoglycerate-independent phosphoglycerate mutase, encoded by GNBM-2206
9. 3-phospho-D-glycerate + ATP <=> 1,3-bisphospho-D-glycerate + ADP (EC 2.7.2.3)
   enzyme: Phosphoglycerate kinase, encoded by GNBM-2997
10. H+ + 1,3-bisphospho-D-glycerate + NADH <=> D-glyceraldehyde 3-phosphate + phosphate + NAD+ (EC 1.2.1.12)
   enzyme: NAD-dependent glyceraldehyde-3-phosphate dehydrogenase, encoded by GNBM-4249, GNBM-815
11. dihydroxyacetone phosphate + D-glyceraldehyde 3-phosphate <=> fructose-1,6-bisphosphate (EC 4.1.2.13)
   enzyme: Aldolase YihT, encoded by GNBM-4426
   enzyme: Putative aldolase YdjI, encoded by GNBM-809
   enzyme: Fructose-bisphosphate aldolase, encoded by GNBM-3407
   enzyme: Fructose-bisphosphate aldolase class I, encoded by GNBM-67
   enzyme: Fructose-bisphosphate aldolase class II, encoded by GNBM-2996
   follows step 1
12. fructose-1,6-bisphosphate + H2O => D-fructose 6-phosphate + phosphate (EC 3.1.3.11)
   enzyme: Fructose-1,6-bisphosphatase, GlpX type, encoded by GNBM-4131, GNBM-3006
   enzyme: Fructose-1,6-bisphosphatase, type I, encoded by GNBM-2808
13. D-fructose 6-phosphate <=> β-D-glucose 6-phosphate (EC 5.3.1.9)
   no enzyme is linked to this step in the database

Genes (26): GNBM-4137, GNBM-3794, GNBM-1434, GNBM-1882, GNBM-1213, GNBM-3308, GNBM-1850, GNBM-696, GNBM-3387, GNBM-441, GNBM-736, GNBM-4065, GNBM-3159, GNBM-2206, GNBM-1833, GNBM-2997, GNBM-4249, GNBM-815, GNBM-4426, GNBM-809, GNBM-3407, GNBM-67, GNBM-2996, GNBM-4131, GNBM-2808, GNBM-3006

The pathway described above is: gluconeogenesis I

Identifier: GLUCONEO-PWY
Pathway class: Gluconeogenesis
Evidence: computational
